Organism: Homo sapiens

Components:
FHIP2A (FHF complex subunit HOOK interacting protein 2A, UniProt Q5W0V3)
MAP3K15 (Mitogen-activated protein kinase kinase kinase 15, UniProt Q6ZN16)
FHIP2B (FHF complex subunit HOOK-interacting protein 2B, UniProt Q86V87)
POC5 (Centrosomal protein POC5, UniProt Q8NA72)
HOOK2 (Protein Hook homolog 2, UniProt Q96ED9)
SIRAL2 (SIR2 antiphage-like protein 2, UniProt Q9NWS6)
TNFSF13B (Tumor necrosis factor ligand superfamily member 13B, UniProt Q9Y275)

hu.MAP: huMAP3_11065.1
Evidence: machine learning method evidence used in automatic assertion (ECO:0008004)

Complex: Predicted complex FHIP2A-FHIP2B-HOOK2-MAP3K15 and others
Complex Portal accession: CPX-11189